Type II secretion/Type IV pili in Candidatus Daviesbacteria bacterium

Genome GCA_016432425.1 (Other_Bacteria); 11 of 27 orthologous groups present.

- GspE, Type II secretion system/type IV pilus assembly ATPase GspE/PulE/PilB (COG2804): HYW45_03590 (QQG43259.1, 573 aa)
- GspF, Type II secretion system/type IV pilus membrane platform protein GspF/PulF/PilC (COG1459): HYW45_03600 (QQG43261.1, 400 aa)
- GspL, Type II secretion system/type IV pilus alignment protein GspL/PulL/PilM (COG4972): HYW45_03645 (QQG43270.1, 343 aa)
- GspM, Type II secretion system/type IV pilus alignment protein GspM/PulM/PilN (COG3166): HYW45_01665 (QQG43708.1, 194 aa)
- GspO, Type II secretion system/type IV prepilin peptidase GspO/PulO/PilD (COG1989): HYW45_03610 (QQG43263.1, 266 aa)
- GspO, Type II secretion system/type IV prepilin peptidase GspO/PulO/PilD (COG2165): HYW45_03615 (QQG43264.1, 143 aa), HYW45_03625 (QQG43266.1, 172 aa)
- PilO, Type II secretion system/type IV pilus alignment protein PilO (COG3167): HYW45_01660 (QQG43707.1, 199 aa), HYW45_03655 (QQG43272.1, 239 aa)
- PilE, Type IV pilus minor pilin/pseudopilin PilE (COG4968): HYW45_03620 (QQG43265.1, 163 aa)
- PilT, Type IV pilus retraction ATPase PilT/PilU (COG2805): HYW45_03595 (QQG43260.1, 350 aa)
- PilW, Type IV pilus minor pilin/pseudopilin PilW (COG4966): HYW45_03635 (QQG43268.1, 188 aa)
- PilX, Type IV pilus assembly protein PilX (COG4726): HYW45_03640 (QQG43269.1, 284 aa)
Not found in this genome: EpsS (COG6003), FimT (COG4970), GspC (COG3031), GspD (COG1450), GspN (COG6001), GspS (COG6002), ComE (COG4796), PulJ (COG4795), FimV (COG3170), PilA (COG4969), PilF (COG3063), PilJ (COG6004), PilV (COG4967), PilY1 (COG3419), PilX2 (COG6006), PilY2 (COG6005)
